L-proline degradation into L-glutamate in Mycobacterium scrofulaceum

Class: Amino-acid degradation. Proteins placed by automatic annotation (unreviewed entries).

Sub-pathway: L-glutamate from L-proline
Step 1 of 2: proline dehydrogenase (EC 1.5.5.2). Genes: BST44_23245 (A0A1X0K7W6)
  L-proline + a quinone = (S)-1-pyrroline-5-carboxylate + a quinol + H(+) [RHEA:23784]
Step 2 of 2: L-glutamate gamma-semialdehyde dehydrogenase (EC 1.2.1.88). Genes: BST44_23250 (A0A1X0K803)
  L-glutamate 5-semialdehyde + NAD(+) + H2O = L-glutamate + NADH + 2 H(+) [RHEA:30235]
